DNA replication in Rhizophagus clarus

Class: Genetic information processing. Proteins placed by automatic annotation (unreviewed entries).

Member: ribonucleoside-diphosphate reductase (EC 1.17.4.1). Genes: RclHR1_00310033 (A0A2Z6R6V9), RclHR1_04280008 (A0A2Z6RHZ0)
  a 2'-deoxyribonucleoside 5'-diphosphate + [thioredoxin]-disulfide + H2O = a ribonucleoside 5'-diphosphate + [thioredoxin]-dithiol [RHEA:23252]
